Peptidoglycan biosynthesis - Thermocrinis ruber
KEGG pathway trd00550
Organism: Thermocrinis ruber (Prokaryotes > Bacteria > Aquificota > Thermocrinis)
Projected from a reference pathway through KEGG orthologs, so not all of it need apply to this organism.
Class: Metabolism > Glycan biosynthesis and metabolism

## Reactions
- UDP-N-acetyl-alpha-D-glucosamine => UDP-N-acetyl-3-(1-carboxyvinyl)-D-glucosamine. Phosphoenolpyruvate + UDP-N-acetyl-alpha-D-glucosamine <=> UDP-N-acetyl-3-(1-carboxyvinyl)-D-glucosamine + Orthophosphate (R00660, EC 2.5.1.7). Catalysed by UDP-N-acetylglucosamine 1-carboxyvinyltransferase: THERU_08020.
- UDP-N-acetyl-3-(1-carboxyvinyl)-D-glucosamine => UDP-N-acetylmuramate. UDP-N-acetylmuramate + NAD+ <=> UDP-N-acetyl-3-(1-carboxyvinyl)-D-glucosamine + NADH + H+ (R03191, EC 1.3.1.98). Catalysed by UDP-N-acetylmuramate dehydrogenase: THERU_06200.
- UDP-N-acetylmuramate => UDP-N-acetylmuramoyl-L-alanine. ATP + UDP-N-acetylmuramate + L-Alanine <=> ADP + Orthophosphate + UDP-N-acetylmuramoyl-L-alanine (R03193, EC 6.3.2.8). Catalysed by UDP-N-acetylmuramate--alanine ligase: murC (THERU_05245).
- UDP-N-acetylmuramoyl-L-alanine => UDP-N-acetylmuramoyl-L-alanyl-D-glutamate. ATP + UDP-N-acetylmuramoyl-L-alanine + D-Glutamate <=> ADP + Orthophosphate + UDP-N-acetylmuramoyl-L-alanyl-D-glutamate (R02783, EC 6.3.2.9). Catalysed by UDP-N-acetylmuramoylalanine--D-glutamate ligase: THERU_06245.
- UDP-N-acetylmuramoyl-L-alanyl-gamma-D-glutamyl-L-lysine + D-Alanyl-D-alanine => UDPMurNAc(oyl-L-Ala-D-gamma-Glu-L-Lys-D-Ala-D-Ala). ATP + UDP-N-acetylmuramoyl-L-alanyl-gamma-D-glutamyl-L-lysine + D-Alanyl-D-alanine <=> ADP + Orthophosphate + UDPMurNAc(oyl-L-Ala-D-gamma-Glu-L-Lys-D-Ala-D-Ala) (R04573, EC 6.3.2.10). Catalysed by UDP-N-acetylmuramoyl-tripeptide--D-alanyl-D-alanine ligase: THERU_07835.
- UDPMurNAc(oyl-L-Ala-D-gamma-Glu-L-Lys-D-Ala-D-Ala) + di-trans,poly-cis-Undecaprenyl phosphate => MurAc(oyl-L-Ala-D-gamma-Glu-L-Lys-D-Ala-D-Ala)-diphospho-undecaprenol. UDPMurNAc(oyl-L-Ala-D-gamma-Glu-L-Lys-D-Ala-D-Ala) + di-trans,poly-cis-Undecaprenyl phosphate <=> UMP + MurAc(oyl-L-Ala-D-gamma-Glu-L-Lys-D-Ala-D-Ala)-diphospho-undecaprenol (R05629, EC 2.7.8.13). Catalysed by phospho-N-acetylmuramoyl-pentapeptide-transferase: mraY (THERU_08340).
- MurAc(oyl-L-Ala-D-gamma-Glu-L-Lys-D-Ala-D-Ala)-diphospho-undecaprenol => Undecaprenyl-diphospho-N-acetylmuramoyl-(N-acetylglucosamine)-L-alanyl-gamma-D-glutamyl-L-lysyl-D-alanyl-D-alanine. MurAc(oyl-L-Ala-D-gamma-Glu-L-Lys-D-Ala-D-Ala)-diphospho-undecaprenol + UDP-N-acetyl-alpha-D-glucosamine <=> Undecaprenyl-diphospho-N-acetylmuramoyl-(N-acetylglucosamine)-L-alanyl-gamma-D-glutamyl-L-lysyl-D-alanyl-D-alanine + UDP (R05662, EC 2.4.1.227). Catalysed by UDP-N-acetylglucosamine--N-acetylmuramyl-(pentapeptide) pyrophosphoryl-undecaprenol N-acetylglucosamine transferase: THERU_06335.
- UDP-N-acetylmuramoyl-L-alanyl-D-glutamate => UDP-N-acetylmuramoyl-L-alanyl-gamma-D-glutamyl-meso-2,6-diaminopimelate. ATP + UDP-N-acetylmuramoyl-L-alanyl-D-glutamate + meso-2,6-Diaminoheptanedioate <=> ADP + Orthophosphate + UDP-N-acetylmuramoyl-L-alanyl-gamma-D-glutamyl-meso-2,6-diaminopimelate (R02788, EC 6.3.2.13). Catalysed by UDP-N-acetylmuramoyl-L-alanyl-D-glutamate--2,6-diaminopimelate ligase: THERU_00800.
- UDP-N-acetylmuramoyl-L-alanyl-gamma-D-glutamyl-meso-2,6-diaminopimelate + D-Alanyl-D-alanine => UDP-N-acetylmuramoyl-L-alanyl-D-glutamyl-6-carboxy-L-lysyl-D-alanyl-D-alanine. ATP + UDP-N-acetylmuramoyl-L-alanyl-gamma-D-glutamyl-meso-2,6-diaminopimelate + D-Alanyl-D-alanine <=> ADP + Orthophosphate + UDP-N-acetylmuramoyl-L-alanyl-D-glutamyl-6-carboxy-L-lysyl-D-alanyl-D-alanine (R04617, EC 6.3.2.10). Catalysed by UDP-N-acetylmuramoyl-tripeptide--D-alanyl-D-alanine ligase: THERU_07835.
- UDP-N-acetylmuramoyl-L-alanyl-D-glutamyl-6-carboxy-L-lysyl-D-alanyl-D-alanine + di-trans,poly-cis-Undecaprenyl phosphate => Undecaprenyl-diphospho-N-acetylmuramoyl-L-alanyl-D-glutamyl-meso-2,6-diaminopimeloyl-D-alanyl-D-alanine. UDP-N-acetylmuramoyl-L-alanyl-D-glutamyl-6-carboxy-L-lysyl-D-alanyl-D-alanine + di-trans,poly-cis-Undecaprenyl phosphate <=> UMP + Undecaprenyl-diphospho-N-acetylmuramoyl-L-alanyl-D-glutamyl-meso-2,6-diaminopimeloyl-D-alanyl-D-alanine (R05630, EC 2.7.8.13). Catalysed by phospho-N-acetylmuramoyl-pentapeptide-transferase: mraY.
- Undecaprenyl-diphospho-N-acetylmuramoyl-L-alanyl-D-glutamyl-meso-2,6-diaminopimeloyl-D-alanyl-D-alanine => Undecaprenyl-diphospho-N-acetylmuramoyl-(N-acetylglucosamine)-L-alanyl-D-glutamyl-meso-2,6-diaminopimeloyl-D-alanyl-D-alanine. Undecaprenyl-diphospho-N-acetylmuramoyl-L-alanyl-D-glutamyl-meso-2,6-diaminopimeloyl-D-alanyl-D-alanine + UDP-N-acetyl-alpha-D-glucosamine <=> Undecaprenyl-diphospho-N-acetylmuramoyl-(N-acetylglucosamine)-L-alanyl-D-glutamyl-meso-2,6-diaminopimeloyl-D-alanyl-D-alanine + UDP (R05032, EC 2.4.1.227). Catalysed by UDP-N-acetylglucosamine--N-acetylmuramyl-(pentapeptide) pyrophosphoryl-undecaprenol N-acetylglucosamine transferase: THERU_06335.
- UDP-N-acetyl-3-(1-carboxyvinyl)-D-glucosamine => UDP-N-acetylmuramate. UDP-N-acetylmuramate + NADP+ <=> UDP-N-acetyl-3-(1-carboxyvinyl)-D-glucosamine + NADPH + H+ (R03192, EC 1.3.1.98). Catalysed by UDP-N-acetylmuramate dehydrogenase: THERU_06200.
- D-Alanine <=> D-Alanyl-D-alanine. ATP + 2 D-Alanine <=> ADP + Orthophosphate + D-Alanyl-D-alanine (R01150, EC 6.3.2.4). Catalysed by D-alanine-D-alanine ligase: THERU_06205.
- trans,trans-Farnesyl diphosphate => di-trans,poly-cis-Undecaprenyl diphosphate. trans,trans-Farnesyl diphosphate + 8 Isopentenyl diphosphate <=> di-trans,poly-cis-Undecaprenyl diphosphate + 8 Diphosphate (R06447, EC 2.5.1.31). Catalysed by undecaprenyl diphosphate synthase: THERU_00835.
- di-trans,poly-cis-Undecaprenyl diphosphate => di-trans,poly-cis-Undecaprenyl phosphate. di-trans,poly-cis-Undecaprenyl diphosphate + H2O <=> di-trans,poly-cis-Undecaprenyl phosphate + Orthophosphate (R05627, EC 3.6.1.27). Catalysed by undecaprenyl-diphosphatase: THERU_01840.

## Other genes on the map
- THERU_06120: peptidase [K05366; EC 2.4.99.28, 3.4.16.4]
- THERU_07200: cell division protein FtsW [K03588; EC 2.4.99.28]
- THERU_02965: rod shape-determining protein RodA [K05837; EC 2.4.99.28]
- THERU_01175: penicillin-binding protein 2 [K05515; EC 3.4.16.4]
- THERU_06450: peptidoglycan glycosyltransferase [K03587; EC 3.4.16.4]
